Glutathione biosynthesis in Cathartes aura

Class: Sulfur metabolism. Proteins placed by automatic annotation (unreviewed entries).

Sub-pathway: glutathione from L-cysteine and L-glutamate
Step 1 of 2: glutamate--cysteine ligase (EC 6.3.2.2). Genes: N323_07244 (A0A091LXE2)
  L-cysteine + L-glutamate + ATP = gamma-L-glutamyl-L-cysteine + ADP + phosphate + H(+) [RHEA:13285]
Step 2 of 2: glutathione synthase (EC 6.3.2.3). Genes: N323_10326 (A0A091LHV8)
  gamma-L-glutamyl-L-cysteine + glycine + ATP = glutathione + ADP + phosphate + H(+) [RHEA:13557]
  gamma-L-glutamyl-(2S)-2-aminobutanoate + glycine + ATP = ophthalmate + ADP + phosphate + H(+) [RHEA:72075]

Not placed at a step:
Other members. Genes: N323_12072 (A0A091LJI7)
